Pathway: Glutathione metabolism - Roseburia faecis
KEGG pathway rfc00480
Organism: Roseburia faecis (Prokaryotes > Bacteria > Clostridia > Roseburia)
Projected from a reference pathway through KEGG orthologs, so not all of it need apply to this organism.
Class: Metabolism > Metabolism of other amino acids

[Reactions]
- Cys-Gly => Glycine + L-Cysteine. Cys-Gly + H2O <=> L-Cysteine + Glycine (R00899, EC 3.4.13.-). Catalysed by dipeptidase D: ACIRUI_03115.
- R-S-Cysteinylglycine => S-Substituted L-cysteine + Glycine. R-S-Cysteinylglycine + H2O <=> S-Substituted L-cysteine + Glycine (R04951, EC 3.4.13.-). Catalysed by dipeptidase D: ACIRUI_03115.
- NADP+ => NADPH. Isocitrate + NADP+ <=> 2-Oxoglutarate + CO2 + NADPH + H+ (R00267, EC 1.1.1.42). Catalysed by isocitrate dehydrogenase: ACIRUI_03505.
- Putrescine => Spermidine. S-Adenosylmethioninamine + Putrescine <=> 5'-Methylthioadenosine + Spermidine (R01920, EC 2.5.1.16). Catalysed by spermidine synthase: speE (ACIRUI_15035).
- Cadaverine => Aminopropylcadaverine. S-Adenosylmethioninamine + Cadaverine <=> 5'-Methylthioadenosine + Aminopropylcadaverine (R08359, EC 2.5.1.16). Catalysed by spermidine synthase: speE.
